MapMan bin: Protein biosynthesis > organelle machinery > mitochondrial ribosome > large ribosomal subunit proteome > component mtRPL15
Species: Prasinoderma coloniale
Database: MapMan bin assignment (PLAZA 5.0)
Identifier: 17.7.1.1.14
Parent bin: Protein biosynthesis > organelle machinery > mitochondrial ribosome > large ribosomal subunit proteome

Genes assigned to this bin (1):
- PRCOL_00002014
